Pathway: Insect hormone biosynthesis - Physeter macrocephalus (sperm whale)
KEGG pathway pcad00981
Organism: Physeter macrocephalus (sperm whale) (Eukaryotes > Animals > Mammals > Artiodactyla)
The steps and any description are KEGG's general ones. This genome's genes are matched to them by orthology.
Class: Metabolism > Metabolism of terpenoids and polyketides

## Reactions
- 2-trans,6-trans-Farnesal => Farnesoic acid. 2-trans,6-trans-Farnesal + NAD+ + H2O <=> Farnesoic acid + NADH + H+ (R08146, EC 1.2.1.3). Catalysed by aldehyde dehydrogenase (NAD+): ALDH2 (102976726), ALDH3A2 (102988318), ALDH1B1 (102989672).
